AGORA2 Bacteroides thetaiotaomicron ERR1022413: Drug metabolism
Organism: Bacteroides thetaiotaomicron ERR1022413
7 reactions.

- H2O + Heparan sulfate degradation product 12 => D-glucuronate + Heparan sulfate degradation product 13 in the periplasm. Beta-glucuronidase, heparin degradation, periplasmatic, no gene assigned.
- 2 H2O + heparan sulfate proteoglycan => Glucosamine 2,6-sulfate + 2 H+ + Heparan sulfate degradation product 1 + Heparan sulfate degradation product 2 in the periplasm. Heparin Lyase I, extracellular, periplasmatic, no gene assigned.
- ATP [cytosol] + H2O [cytosol] + potassium [periplasm] => ADP [cytosol] + H+ [periplasm] + potassium [cytosol] + phosphate [cytosol]. H+/K+ Gastric/Non-Gastric P-ATPase And ABC ATPase, periplasmatic (EC 3.6.3.10, 3.6.3.12), no gene assigned.
- 2 H2O + Kestose (2 fru, 1 glc inulin-type fructo-oligosaccharide) => 2 D-Fructose + D-glucose in the periplasm. Beta-2-1 fructan degradation, extracellular, periplasmatic, no gene assigned.
- 4 H2O + Kestopentaose (4 fru, 1 glc inulin-type fructo-oligosaccharide) => 4 D-Fructose + D-glucose in the periplasm. Beta-2-1 fructan degradation, extracellular, periplasmatic, no gene assigned.
- 3 H2O + Kestotetraose (3 fru, 1 glc inulin-type fructo-oligosaccharide) => 3 D-Fructose + D-glucose in the periplasm. Beta-2-1 fructan degradation, extracellular, periplasmatic, no gene assigned.
- 139 H2O + Alpha-mannan, yeast, has a MW of about 25000 (PMID: 5461381), equals ~ 140 mannose units. ID according to iMM904 => 140 D-Mannose in the periplasm. Alpha-mannan degradation, extracellular, periplasmatic, no gene assigned.